Organism: Thermococcus pacificus. Proteins placed by automatic annotation (unreviewed entries).

Other members. Genes: A3L08_05410 (A0A218P7N0), A3L08_07280 (A0A218P8M6)

Pathway: protein glycosylation (protein modification) in Thermococcus pacificus.
